MapMan bin: Protein modification > acetylation > NatA N-terminal acetylase complex
Species: Magnolia biondii
Database: MapMan bin assignment (PLAZA 5.0)
Identifier: 18.2.1
Parent bin: Protein modification > acetylation
Child terms with annotated genes: Protein modification > acetylation > NatA N-terminal acetylase complex > catalytic component NAA10 (1)

Protein modification > acetylation > NatA N-terminal acetylase complex > catalytic component NAA10 (1):
MBI19_g12816_MAGBIO
